L-arginine biosynthesis in Allobrachymonas denitrificans DSM 15123

Class: Amino-acid biosynthesis. Proteins placed by automatic annotation (unreviewed entries).

Sub-pathway: N(2)-acetyl-L-ornithine from L-glutamate
Step 1 of 4: amino-acid N-acetyltransferase (EC 2.3.1.1). Genes: argA (SAMN02745977_01247, A0A1H8FZH2)
  L-glutamate + acetyl-CoA = N-acetyl-L-glutamate + CoA + H(+) [RHEA:24292]
Step 1 of 4: amino-acid N-acetyltransferase (EC 2.3.1.1); glutamate N-acetyltransferase (EC 2.3.1.35). Genes: argJ (SAMN02745977_01934, A0A1H8J215)
  L-glutamate + acetyl-CoA = N-acetyl-L-glutamate + CoA + H(+) [RHEA:24292]
  N(2)-acetyl-L-ornithine + L-glutamate = N-acetyl-L-glutamate + L-ornithine [RHEA:15349]
Step 2 of 4: acetylglutamate kinase (EC 2.7.2.8). Genes: argB (SAMN02745977_02529, A0A1H8L1D3)
  N-acetyl-L-glutamate + ATP = N-acetyl-L-glutamyl 5-phosphate + ADP [RHEA:14629]
Step 3 of 4: N-acetyl-gamma-glutamyl-phosphate reductase (EC 1.2.1.38). Genes: argC (SAMN02745977_00107, A0A1H8CYP9)
  N-acetyl-L-glutamate 5-semialdehyde + phosphate + NADP(+) = N-acetyl-L-glutamyl 5-phosphate + NADPH + H(+) [RHEA:21588]
Step 4 of 4: acetylornithine transaminase (EC 2.6.1.11). Genes: argD (SAMN02745977_00670, A0A1H8EFN2)
  N(2)-acetyl-L-ornithine + 2-oxoglutarate = N-acetyl-L-glutamate 5-semialdehyde + L-glutamate [RHEA:18049]

Sub-pathway: carbamoyl phosphate from bicarbonate
Step 1 of 1: carbamoyl-phosphate synthase (glutamine-hydrolyzing) (EC 6.3.5.5). Genes: carA (SAMN02745977_01855, A0A1H8IUL8)
  hydrogencarbonate + L-glutamine + 2 ATP + H2O = carbamoyl phosphate + L-glutamate + 2 ADP + phosphate + 2 H(+) [RHEA:18633]
  L-glutamine + H2O = L-glutamate + NH4(+) [RHEA:15889]
Step 1 of 1: carbamoyl-phosphate synthase (glutamine-hydrolyzing) (EC 6.3.5.5); carbamoyl-phosphate synthase (ammonia) (EC 6.3.4.16). Genes: carB (SAMN02745977_01854, A0A1H8IUJ3)
  hydrogencarbonate + L-glutamine + 2 ATP + H2O = carbamoyl phosphate + L-glutamate + 2 ADP + phosphate + 2 H(+) [RHEA:18633]
  hydrogencarbonate + NH4(+) + 2 ATP = carbamoyl phosphate + 2 ADP + phosphate + 2 H(+) [RHEA:18029]

Sub-pathway: L-arginine from L-ornithine and carbamoyl phosphate
Step 1 of 3: ornithine carbamoyltransferase (EC 2.1.3.3). Genes: SAMN02745977_00669 (A0A1H8EFC1)
  carbamoyl phosphate + L-ornithine = L-citrulline + phosphate + H(+) [RHEA:19513]
Step 2 of 3: argininosuccinate synthase (EC 6.3.4.5). Genes: argG (SAMN02745977_02111, A0A1H8JP09)
  L-citrulline + L-aspartate + ATP = 2-(N(omega)-L-arginino)succinate + AMP + diphosphate + H(+) [RHEA:10932]
Step 3 of 3: argininosuccinate lyase (EC 4.3.2.1). Genes: argH (SAMN02745977_01457, A0A1H8H6L3)
  2-(N(omega)-L-arginino)succinate = fumarate + L-arginine [RHEA:24020]
